A KEGG organism pathway
Organism: Thiomicrolovo zhangzhouensis (Prokaryotes > Bacteria > Campylobacterota > Thiomicrolovo)
Projected from a reference pathway through KEGG orthologs, so not all of it need apply to this organism.
Only part of this genome's gene assignments is listed here.

Reactions:
- Succinate + Quinone => Fumarate + Hydroquinone. Quinone + Succinate <=> Hydroquinone + Fumarate (R02164, EC 1.3.5.1). Catalysed by succinate dehydrogenase flavoprotein subunit: WCX18_00590.
- Ubiquinone + NADH + H+ => Ubiquinol + NAD+. Ubiquinone + NADH + H+ + 4 H+ <=> Ubiquinol + NAD+ + 4 H+ (R11945, EC 7.1.1.2). Catalysed by NADH-quinone oxidoreductase subunit D: nuoD (WCX18_11335); NADH-quinone oxidoreductase subunit F: nuoF (WCX18_10850); NADH-quinone oxidoreductase subunit I: WCX18_10835; NADH-quinone oxidoreductase subunit K: nuoK (WCX18_10825), nuoK (WCX18_11295); NADH-quinone oxidoreductase subunit L: nuoL (WCX18_10820), nuoL (WCX18_11290); NADH-quinone oxidoreductase subunit N: nuoN (WCX18_11280).

Other genes on the map:
- ccoN (WCX18_01005): cytochrome c oxidase cbb3-type subunit I [K00404; EC 7.1.1.9]
- ccoO (WCX18_01010): cytochrome c oxidase cbb3-type subunit II [K00405]
- WCX18_01020: c-type cytochrome [K00406]
- petA (WCX18_01875): ubiquinol-cytochrome c reductase iron-sulfur subunit [K00411; EC 7.1.1.8]
- cydB (WCX18_01595): cytochrome bd ubiquinol oxidase subunit II [K00426; EC 7.1.1.7]
- ppa (WCX18_03610): inorganic pyrophosphatase [K01507; EC 3.6.1.1]
- WCX18_11275: plasma-membrane proton-efflux P-type ATPase [K01535; EC 7.1.2.1]
- atpA (WCX18_03980): F-type H+/Na+-transporting ATPase subunit alpha [K02111; EC 7.1.2.2, 7.2.2.1]
- atpD (WCX18_03990): F-type H+/Na+-transporting ATPase subunit beta [K02112; EC 7.1.2.2, 7.2.2.1]
- atpC (WCX18_03995): F-type H+-transporting ATPase subunit epsilon [K02114]
- atpG (WCX18_03985): F-type H+-transporting ATPase subunit gamma [K02115]
- ppk2 (WCX18_05840): polyphosphate kinase [K22468; EC 2.7.4.34]
- ppk2 (WCX18_07140): polyphosphate kinase [K22468; EC 2.7.4.34]

Name of this pathway: Oxidative phosphorylation - Thiomicrolovo zhangzhouensis
KEGG pathway tzh00190
Class: Metabolism > Energy metabolism

Modules complete in this genome:
- Cytochrome c oxidase, cbb3-type (M00156)
- NADH:quinone oxidoreductase, prokaryotes (M00144)
- Cytochrome bc1 complex respiratory unit (M00151)
- F-type ATPase, prokaryotes and chloroplasts (M00157)
